Ribosome 30S subunit in Helcobacillus massiliensis UMB10441

Genome GCF_033106145.1 (Actinomycetota); 20 of 21 orthologous groups present.

- RpsA, Ribosomal protein S1 (COG0539): R3I40_RS04605 (WP_183374321.1, 485 aa)
- RpsB, Ribosomal protein S2 (COG0052): R3I40_RS01495 (WP_183373454.1, 297 aa)
- RpsC, Ribosomal protein S3 (COG0092): R3I40_RS07545 (WP_239373930.1, 274 aa)
- RpsD, Ribosomal protein S4 or related protein (COG0522): R3I40_RS05200 (WP_183374545.1, 207 aa)
- RpsE, Ribosomal protein S5 (COG0098): R3I40_RS07485 (WP_183375596.1, 224 aa)
- RpsF, Ribosomal protein S6 (COG0360): R3I40_RS10290 (WP_183377123.1, 96 aa)
- RpsG, Ribosomal protein S7 (COG0049): R3I40_RS07600 (WP_183375649.1, 156 aa)
- RpsH, Ribosomal protein S8 (COG0096): R3I40_RS07500 (WP_317699928.1, 133 aa)
- RpsI, Ribosomal protein S9 (COG0103): R3I40_RS07260 (WP_183375520.1, 163 aa)
- RpsJ, Ribosomal protein S10 (COG0051): R3I40_RS07580 (WP_183375641.1, 102 aa)
- RpsK, Ribosomal protein S11 (COG0100): R3I40_RS07440 (WP_183375582.1, 135 aa)
- RpsL, Ribosomal protein S12 (COG0048): R3I40_RS07605 (WP_183375651.1, 124 aa)
- RpsM, Ribosomal protein S13 (COG0099): R3I40_RS07445 (WP_183375584.1, 124 aa)
- RpsN, Ribosomal protein S14 (COG0199): R3I40_RS00025 (WP_239375418.1, 101 aa), R3I40_RS07505 (WP_183375611.1, 61 aa)
- RpsO, Ribosomal protein S15P/S13E (COG0184): R3I40_RS01610 (WP_183373475.1, 89 aa)
- RpsP, Ribosomal protein S16 (COG0228): R3I40_RS01415 (WP_239376335.1, 158 aa)
- RpsQ, Ribosomal protein S17 (COG0186): R3I40_RS07530 (WP_183375621.1, 92 aa)
- RpsR, Ribosomal protein S18 (COG0238): R3I40_RS10280 (WP_183377125.1, 78 aa)
- RpsS, Ribosomal protein S19 (COG0185): R3I40_RS07555 (WP_183375631.1, 92 aa)
- RpsT, Ribosomal protein S20 (COG0268): R3I40_RS05570 (WP_183374682.1, 88 aa)
Not found in this genome: RpsU (COG0828)
